Oxidative phosphorylation in Desulfosalsimonas propionicica

Class: Energy metabolism. Proteins placed by automatic annotation (unreviewed entries).

Other members. Genes: HNR65_001352 (A0A7W0C8D5)
